Lipopolysaccharide Biosynthesis / Recycling in Desulfotignum balticum DSM 7044
Subsystem of EMBL GEMs Desulfotignum balticum DSM 7044, a genome-scale metabolic model of Desulfotignum balticum DSM 7044. It holds 53 reactions and 22 genes.
The model file names no subsystems; reactions are grouped by the subsystem or pathway that their identifiers have in BiGG, VMH, KEGG or MetaCyc, so a group may be only a fragment of its pathway.

reaction | equation | compartment | EC | gene rule | PMID
3-deoxy -D-manno-octulosonic -acid 8-phosphate synthase | D-Arabinose 5-phosphate + H2O + Phosphoenolpyruvate -> 3-Deoxy-D-manno-octulosonate 8-phosphate + Phosphate | cytosol | 2.5.1.55 | WP_006965462.1 | -
3-deoxy-manno-octulosonate-8-phosphatase | H2O + 3-Deoxy-D-manno-octulosonate 8-phosphate -> 3-Deoxy-D-manno-2-octulosonate + Phosphate | cytosol | 3.1.3.45 | WP_006965461.1 | -
3-deoxy-manno-octulosonate cytidylyltransferase | CTP + 3-Deoxy-D-manno-2-octulosonate -> CMP-3-deoxy-D-manno-octulosonate + Diphosphate | cytosol | 2.7.7.38 | WP_024334048.1 | -
3-deoxy-D-manno-octulosonic acid transferase | CMP-3-deoxy-D-manno-octulosonate + 2,3,2'3'-Tetrakis(beta-hydroxymyristoyl)-D-glucosaminyl-1,6-beta-D-glucosamine 1,4'-bisphosphate -> CMP + H+ + KDO-lipid IV(A) | cytosol | 2.4.99.12 | WP_024334039.1 | -
3-deoxy-D-manno-octulosonic acid transferase | CMP-3-deoxy-D-manno-octulosonate + KDO-lipid IV(A) -> CMP + H+ + KDO(2)-lipid IV(A) | cytosol | 2.4.99.13 | WP_024334039.1 | -
Endotoxin Synthesis (lauroyl transferase) | Dodecanoyl-ACP (n-C12:0ACP) + KDO(2)-lipid IV(A) -> Acyl carrier protein + KDO(2)-lipid IV(A) with laurate | cytosol | 2.3.1.241 | WP_024334041.1 | -
UDP-N-acetylglucosamine acyltransferase | (R)-3-Hydroxytetradecanoyl-[acyl-carrier protein] + UDP-N-acetyl-D-glucosamine <-> Acyl carrier protein + UDP-3-O-(3-hydroxytetradecanoyl)-N-acetylglucosamine | cytosol | 2.3.1.129 | WP_006966522.1 | -
UDP-2-N-acetylglucose-2,3-diamine acyltransferase | (R)-3-Hydroxytetradecanoyl-[acyl-carrier protein] + UDP-2-N-acetylglucose-2,3-diamine <-> Acyl carrier protein + H+ + UDP-3-N-(3-hydroxytetradecanoyl)-2-N-acetylglucosediamine | cytosol | - | WP_006966522.1 | -
UDP-3-N-2-N-acetylglucosediamine deacetylase | H2O + UDP-3-N-(3-hydroxytetradecanoyl)-2-N-acetylglucosediamine -> Acetate + UDP-3-N-(3-hydroxytetradecanoyl)-glucose-2,3-diamine | cytosol | - | - | -
UDP-3-N-(3-hydroxymyristoyl)glucosediamine 2-N-acyltransferase | (R)-3-Hydroxytetradecanoyl-[acyl-carrier protein] + UDP-3-N-(3-hydroxytetradecanoyl)-glucose-2,3-diamine -> Acyl carrier protein + H+ + UDP-2,3-bis(3-hydroxytetradecanoyl)glucosediamine | cytosol | - | WP_024334553.1 | -
Lipid A disaccaride synthase (glucosediaminyl) | 2,3-Bis(3-hydroxytetradecanoyl)-beta-D-glucosediamine 1-phosphate + UDP-2,3-bis(3-hydroxytetradecanoyl)glucosediamine -> H+ + UDP + Lipid A Disaccharide (glucosediaminyl) | cytosol | - | WP_024334555.1 | -
Tetraacyldisaccharide 4'kinase (glucosediaminyl) | ATP + Lipid A Disaccharide (glucosediaminyl) -> ADP + H+ + 2,3,2'3'-Tetrakis(beta-hydroxymyristoyl)-D-glucosaminyl-1,6-beta-D-glucosediaminyl 1,4'-bisphosphate | cytosol | - | WP_024334040.1 | -
3-deoxy-D-manno-octulosonic acid transferase (glucosediaminyl) | CMP-3-deoxy-D-manno-octulosonate + 2,3,2'3'-Tetrakis(beta-hydroxymyristoyl)-D-glucosaminyl-1,6-beta-D-glucosediaminyl 1,4'-bisphosphate -> CMP + H+ + KDO-lipid IV(A) (glucosediaminyl) | cytosol | - | WP_024334039.1 | -
3-deoxy-D-manno-octulosonic acid transferase (glucosediaminyl) | CMP-3-deoxy-D-manno-octulosonate + KDO-lipid IV(A) (glucosediaminyl) -> CMP + H+ + KDO(2)-lipid IV(A) (glucosediaminyl) | cytosol | - | WP_024334039.1 | -
Endotoxin Synthesis (lauroyl transferase) (glucosediaminyl) | Dodecanoyl-ACP (n-C12:0ACP) + KDO(2)-lipid IV(A) (glucosediaminyl) -> Acyl carrier protein + KDO(2)-lipid IV(A) with laurate (glucosediaminyl) | cytosol | - | WP_024334041.1 | -
Endotoxin Synthesis (myristoyl transferase) (glucosediaminyl) | Myristoyl-ACP (n-C14:0ACP) + KDO(2)-lipid IV(A) with laurate (glucosediaminyl) -> Acyl carrier protein + KDO(2)-lipid (A) (glucosediaminyl) | cytosol | - | - | -
Heptosyltransferase I (LPS core synthesis) (glucosediaminyl) | ADP-L-glycero-D-manno-heptose + KDO(2)-lipid (A) (glucosediaminyl) -> ADP + H+ + Heptosyl-kdo2-lipidA (glucosediaminyl) | cytosol | - | WP_029724998.1 | -
Heptosyltransferase II (LPS core synthesis) (glucosediaminyl) | ADP-L-glycero-D-manno-heptose + Heptosyl-kdo2-lipidA (glucosediaminyl) -> ADP + H+ + Heptosyl-heptosyl-kdo2-lipidA (glucosediaminyl) | cytosol | - | WP_024334042.1 | -
Glucosyltransferase (LPS core synthesis) (glucosediamine) (glucosyl-(1->4Hep1)-heptosyl-(1->3)-heptosyl-(1->5)-kdo2-lipidA) | UDPglucose + Heptosyl-heptosyl-kdo2-lipidA (glucosediaminyl) -> H+ + UDP + Glucosyl-heptosyl-heptosyl-kdo2-lipidA (glucosediamine) | cytosol | - | WP_024334045.1 | -
Heptosyltransferase (LPS core synthesis) (glucosediamine) (heptosyl-(1->3Hep2)-glucosyl-(1->4Hep1)-heptosyl-(1->3)-heptosyl-(1->5)-kdo2-lipidA) | ADP-L-glycero-D-manno-heptose + Glucosyl-heptosyl-heptosyl-kdo2-lipidA (glucosediamine) -> ADP + H+ + Heptosyl-glucosyl-heptosyl-heptosyl-kdo2-lipidA (glucosediamine) | cytosol | - | - | -
Geobacter metallireucens modelified lipid A transport via ABC system (periplasm) | ATP [cytosol] + H2O [cytosol] + Heptosyl-glucosyl-heptosyl-heptosyl-kdo2-lipidA (glucosediamine) [cytosol] -> ADP [cytosol] + H+ [cytosol] + Phosphate [cytosol] + Heptosyl-glucosyl-heptosyl-heptosyl-kdo2-lipidA (glucosediamine) [periplasm] | several | - | WP_029725041.1 | -
4-amino-4-deoxy-L-arabinotransferase (LPS lipid A modification, periplasmic face of membrane)) | Undecaprenyl phosphate-4-amino-4-deoxy-L-arabinose + Heptosyl-glucosyl-heptosyl-heptosyl-kdo2-lipidA (glucosediamine) -> Undecaprenyl phosphate + 4-Amino-4-deoxy-L-arabinose modified core oligosaccharide lipid A (G. metallireducens, variant 2) | periplasm | - | - | -
G. metallireducens core lipid A transport via ABC system (periplasm to extracellular) | ATP [cytosol] + H2O [cytosol] + 4-Amino-4-deoxy-L-arabinose modified core oligosaccharide lipid A (G. metallireducens, variant 2) [periplasm] -> ADP [cytosol] + H+ [cytosol] + Phosphate [cytosol] + 4-Amino-4-deoxy-L-arabinose modified core oligosaccharide lipid A (G. metallireducens, variant 2) [extracellular space] | several | - | - | -
Undecaprenyl phosphate transport (cytoplasm to periplasm) | Undecaprenyl phosphate [periplasm] -> Undecaprenyl phosphate [cytosol] | several | - | - | -
Undecaprenyl phosphate-L-Ara4FN transferase | Undecaprenyl phosphate + Uridine 5''-diphospho-{beta}-4-deoxy-4-formamido-L-arabinose -> Undecaprenyl phosphate-4-amino-4-formyl-L-arabinose + UDP | cytosol | - | WP_024335033.1 | -
Undecaprenyl phosphate-L-Ara4FN formylase | H2O + Undecaprenyl phosphate-4-amino-4-formyl-L-arabinose -> Formate + Undecaprenyl phosphate-4-amino-4-deoxy-L-arabinose | cytosol | - | - | -
Transport (cytoplasm to periplasm) | Undecaprenyl phosphate-4-amino-4-deoxy-L-arabinose [cytosol] -> Undecaprenyl phosphate-4-amino-4-deoxy-L-arabinose [periplasm] | several | - | - | -
4-amino-4-deoxy-L-arabinotransferase (LPS lipid A modification, periplasmic face of membrane)) | Undecaprenyl phosphate-4-amino-4-deoxy-L-arabinose + Heptosyl-glucosyl-heptosyl-heptosyl-kdo2-lipidA -> Undecaprenyl phosphate + 4-Amino-4-deoxy-L-arabinose modified core oligosaccharide lipid A (G. metallireducens, variant 1) | periplasm | - | - | -
G. metallireducens core lipid A transport via ABC system (periplasm to extracellular) | ATP [cytosol] + H2O [cytosol] + 4-Amino-4-deoxy-L-arabinose modified core oligosaccharide lipid A (G. metallireducens, variant 1) [periplasm] -> ADP [cytosol] + H+ [cytosol] + Phosphate [cytosol] + 4-Amino-4-deoxy-L-arabinose modified core oligosaccharide lipid A (G. metallireducens, variant 1) [extracellular space] | several | - | - | -
UDP-N-2,N-3-di-(3-hydroxyacyl)glucosediamine pyrophosphatase | H2O + UDP-2,3-bis(3-hydroxytetradecanoyl)glucosediamine -> 2 H+ + UMP + 2,3-Bis(3-hydroxytetradecanoyl)-beta-D-glucosediamine 1-phosphate | cytosol | - | - | -
UDP-3-O-acetylglucosamine deacetylase | H2O + UDP-3-O-(3-hydroxytetradecanoyl)-N-acetylglucosamine -> Acetate + UDP-3-O-(3-hydroxytetradecanoyl)-D-glucosamine | cytosol | 3.5.1.108 | WP_006967444.1 | -
UDP-3-O-(3-hydroxymyristoyl)glucosamine acyltransferase | (R)-3-Hydroxytetradecanoyl-[acyl-carrier protein] + UDP-3-O-(3-hydroxytetradecanoyl)-D-glucosamine -> Acyl carrier protein + H+ + UDP-2,3-bis(3-hydroxytetradecanoyl)glucosamine | cytosol | 2.3.1.191 | WP_024334553.1 | -
Lipid A disaccaride synthase | 2,3-Bis(3-hydroxytetradecanoyl)-beta-D-glucosaminyl 1-phosphate + UDP-2,3-bis(3-hydroxytetradecanoyl)glucosamine -> H+ + Lipid A Disaccharide + UDP | cytosol | 2.4.1.182 | WP_024334555.1 | -
Tetraacyldisaccharide 4'kinase | ATP + Lipid A Disaccharide -> ADP + H+ + 2,3,2'3'-Tetrakis(beta-hydroxymyristoyl)-D-glucosaminyl-1,6-beta-D-glucosamine 1,4'-bisphosphate | cytosol | 2.7.1.130 | WP_024334040.1 | -
UDP-sugar hydrolase | H2O + UDP-2,3-bis(3-hydroxytetradecanoyl)glucosamine -> 2 H+ + 2,3-Bis(3-hydroxytetradecanoyl)-beta-D-glucosaminyl 1-phosphate + UMP | cytosol | 3.6.1.54 | - | -
Endotoxin Synthesis (myristoyl transferase) | KDO(2)-lipid IV(A) with laurate + Myristoyl-ACP (n-C14:0ACP) -> Acyl carrier protein + KDO(2)-lipid (A) | cytosol | 2.3.1.243 | - | -
Heptosyltransferase I (LPS core synthesis) | ADP-L-glycero-D-manno-heptose + KDO(2)-lipid (A) -> ADP + H+ + Heptosyl-kdo2-lipidA | cytosol | 2.4 | WP_029724998.1 | -
Heptosyltransferase II (LPS core synthesis) | ADP-L-glycero-D-manno-heptose + Heptosyl-kdo2-lipidA -> ADP + H+ + Heptosyl-heptosyl-kdo2-lipidA | cytosol | 2 | WP_024334042.1 | -
Glucosyltransferase (LPS core synthesis) (glucosyl-(1->4Hep1)-heptosyl-(1->3)-heptosyl-(1->5)-kdo2-lipidA) | Heptosyl-heptosyl-kdo2-lipidA + UDPglucose -> H+ + UDP + Glucosyl-heptosyl-heptosyl-kdo2-lipidA | cytosol | - | WP_024334045.1 | -
Heptosyltransferase (LPS core synthesis) (heptosyl-(1->3Hep2)-glucosyl-(1->4Hep1)-heptosyl-(1->3)-heptosyl-(1->5)-kdo2-lipidA) | ADP-L-glycero-D-manno-heptose + Glucosyl-heptosyl-heptosyl-kdo2-lipidA -> ADP + H+ + Heptosyl-glucosyl-heptosyl-heptosyl-kdo2-lipidA | cytosol | - | - | -
Geobacter metallireucens modelified lipid A transport via ABC system (periplasm) | ATP [cytosol] + H2O [cytosol] + Heptosyl-glucosyl-heptosyl-heptosyl-kdo2-lipidA [cytosol] -> ADP [cytosol] + H+ [cytosol] + Phosphate [cytosol] + Heptosyl-glucosyl-heptosyl-heptosyl-kdo2-lipidA [periplasm] | several | - | WP_029725041.1 | -
Lipid A transport via ABC system (periplasm) | ATP [cytosol] + H2O [cytosol] + KDO(2)-lipid (A) [cytosol] -> ADP [cytosol] + H+ [cytosol] + Phosphate [cytosol] + KDO(2)-lipid (A) [periplasm] | several | - | WP_006967073.1 or WP_029725041.1 | -
Lipid A transport via vector (periplasm to extracellular) | KDO(2)-lipid (A) [periplasm] -> KDO(2)-lipid (A) [extracellular space] | several | - | - | -
Sedoheptulose 7-phosphate isomerase | Sedoheptulose 7-phosphate -> D-Glycero-D-manno-heptose 7-phosphate | cytosol | 5.3.1.28 | WP_024333720.1 | -
D-glycero-D-manno-heptose 7-phosphate kinase | ATP + D-Glycero-D-manno-heptose 7-phosphate -> ADP + D-Glycero-D-manno-heptose 1,7-bisphosphate + H+ | cytosol | - | WP_006967278.1 or WP_024335440.1 | -
D-glycero-D-manno-heptose 1,7-bisphosphate phosphatase | D-Glycero-D-manno-heptose 1,7-bisphosphate + H2O -> D-Glycero-D-manno-heptose 1-phosphate + Phosphate | cytosol | - | - | -
D-glycero-D-manno-hepose 1-phosphate adenyltransferase | ATP + D-Glycero-D-manno-heptose 1-phosphate + H+ -> ADP-D-glycero-D-manno-heptose + Diphosphate | cytosol | 2.7.7.70 | WP_006967278.1 or WP_024335440.1 | -
ADP-D-glycero-D-manno-heptose epimerase | ADP-D-glycero-D-manno-heptose -> ADP-L-glycero-D-manno-heptose | cytosol | 5.1.3.20 | - | -
UDP-N-acetylglucosamine 3-dehydrogenase, NAD-dependent | NAD+ + UDP-N-acetyl-D-glucosamine <-> H+ + NADH + UDP-2-acetamido-2-deoxy-alpha-D-ribo-hexopyranos-3-ulose | cytosol | - | - | -
UDP-2-acetamido-2-deoxy-alpha-D-ribo-hexopyranos-3-ulose 3-aminotransferase | L-Glutamate + UDP-2-acetamido-2-deoxy-alpha-D-ribo-hexopyranos-3-ulose <-> 2-Oxoglutarate + UDP-2-N-acetylglucose-2,3-diamine | cytosol | - | WP_024335341.1 | -
UDP-4''-ketopentose:UDP-4-amino-4-deoxy-L-arabinose aminotransferase | L-Glutamate + UDP-4-keto-pyranose <-> 2-Oxoglutarate + Uridine 5''-diphospho-{beta}-4-deoxy-4-amino-L-arabinose | cytosol | 2.6.1.87 | WP_024335394.1 | -
UDP-L-Ara4N formyltransferase | 10-Formyltetrahydrofolate + Uridine 5''-diphospho-{beta}-4-deoxy-4-amino-L-arabinose -> H+ + 5,6,7,8-Tetrahydrofolate + Uridine 5''-diphospho-{beta}-4-deoxy-4-formamido-L-arabinose | cytosol | 2.1.2.13 | WP_024335399.1 | -
UDP-glucuronate C-4'' decarboxylase | NAD+ + UDP-D-glucuronate -> CO2 + NADH + UDP-4-keto-pyranose | cytosol | 1.1.1.305 | - | -